L-methionine biosynthesis via de novo pathway in Trichoderma harzianum CBS 226.95

Class: Amino-acid biosynthesis. Proteins placed by automatic annotation (unreviewed entries).

Sub-pathway: L-homoserine from L-aspartate
Step 2 of 3: aspartate-semialdehyde dehydrogenase (EC 1.2.1.11). Genes: M431DRAFT_512504 (A0A2T3ZY10)
  L-aspartate 4-semialdehyde + phosphate + NADP(+) = 4-phospho-L-aspartate + NADPH + H(+) [RHEA:24284]
Step 3 of 3: homoserine dehydrogenase (EC 1.1.1.3). Genes: M431DRAFT_506004 (A0A2T4AGY6)
  L-homoserine + NADP(+) = L-aspartate 4-semialdehyde + NADPH + H(+) [RHEA:15761]

Not placed at a step:
Other members. Genes: M431DRAFT_490551 (A0A2T4APC3)
